# Sphingolipid metabolism - Streptomyces phaeoluteigriseus
KEGG pathway sphw00600
Organism: Streptomyces phaeoluteigriseus (Prokaryotes > Bacteria > Actinomycetota > Streptomyces)
The steps and any description are KEGG's general ones. This genome's genes are matched to them by orthology.
Class: Metabolism > Lipid metabolism

[Reactions]
* Digalactosylceramide => Galactosylceramide. Digalactosylceramide + H2O <=> Galactosylceramide + D-Galactose (R04019, EC 3.2.1.22). Catalysed by alpha-galactosidase: NFX46_15875.
* Lactosylceramide => Glucosylceramide. Lactosylceramide + H2O <=> Glucosylceramide + D-Galactose (R03355, EC 3.2.1.23). Catalysed by beta-galactosidase: NFX46_11960, NFX46_22270, NFX46_10270, NFX46_10985.
* Gangliotriaosylceramide-II3 sulfate => Lactosylceramide sulfate. Gangliotriaosylceramide-II3 sulfate + H2O <=> Lactosylceramide sulfate + N-Acetyl-D-galactosamine (R12963, EC 3.2.1.52). Catalysed by hexosaminidase: NFX46_18070, NFX46_35600, NFX46_04575.
* GM4 => Galactosylceramide. Galactosylceramide + N-Acetylneuraminate <=> GM4 + H2O (R04018, EC 3.2.1.18). Catalysed by sialidase-1: NFX46_33480.
* Globoside => alpha-D-Galactosyl-(1->4)-beta-D-galactosyl-(1->4)-beta-D-glucosyl-(1<->1)-ceramide. alpha-D-Galactosyl-(1->4)-beta-D-galactosyl-(1->4)-beta-D-glucosyl-(1<->1)-ceramide + N-Acetyl-D-galactosamine <=> Globoside + H2O (R04184, EC 3.2.1.52). Catalysed by hexosaminidase: NFX46_18070, NFX46_35600, NFX46_04575.
* alpha-D-Galactosyl-(1->4)-beta-D-galactosyl-(1->4)-beta-D-glucosyl-(1<->1)-ceramide => Lactosylceramide. alpha-D-Galactosyl-(1->4)-beta-D-galactosyl-(1->4)-beta-D-glucosyl-(1<->1)-ceramide + H2O <=> D-Galactose + Lactosylceramide (R03618, EC 3.2.1.22). Catalysed by alpha-galactosidase: NFX46_15875.
* N-Acetyl-D-galactosaminyl-(N-acetylneuraminyl)-D-galactosyl-D-glucosylceramide => GM3. N-Acetyl-D-galactosaminyl-(N-acetylneuraminyl)-D-galactosyl-D-glucosylceramide + H2O <=> GM3 + N-Acetyl-D-galactosamine (R04586, EC 3.2.1.52). Catalysed by hexosaminidase: NFX46_18070, NFX46_35600, NFX46_04575.
* GM3 => Lactosylceramide. Lactosylceramide + N-Acetylneuraminate <=> GM3 + H2O (R03491, EC 3.2.1.18). Catalysed by sialidase-1: NFX46_33480.
* GA2 => Lactosylceramide. GA2 + H2O <=> Lactosylceramide + N-Acetyl-D-galactosamine (R03492, EC 3.2.1.52). Catalysed by hexosaminidase: NFX46_18070, NFX46_35600, NFX46_04575.
